Beta-ketoadipate pathway in Pontibacter chinhatensis

Class: Aromatic compound metabolism. Proteins placed by automatic annotation (unreviewed entries).

Sub-pathway: 5-oxo-4,5-dihydro-2-furylacetate from catechol
Step 1 of 3: catechol 1,2-dioxygenase (EC 1.13.11.1). Genes: SAMN05421739_101639 (A0A1I2N8Q2)
  catechol + O2 = cis,cis-muconate + 2 H(+) [RHEA:23852]
Step 3 of 3: muconolactone Delta-isomerase (EC 5.3.3.4). Genes: SAMN05421739_101640 (A0A1I2NBB4)
  (S)-muconolactone = (4,5-dihydro-5-oxofuran-2-yl)-acetate [RHEA:12348]
